# Cell cycle organisation > organellar DNA replication > genome stability maintenance > DNA translocase (RecG)

Organism: Calamus simplicifolius
Source: MapMan bin assignment (PLAZA 5.0)

Genes assigned to this bin (1):
- CALSI_Maker00031755

Identifier: 13.5.8.2
Parent bin: Cell cycle organisation > organellar DNA replication > genome stability maintenance
